Organism: Acrocarpospora macrocephala. Proteins placed by automatic annotation (unreviewed entries).

Sub-pathway: CO(2) and formate from oxalate
Step 1 of 2: formyl-CoA transferase (EC 2.8.3.16). Genes: frc (Amac_004470, A0A5M3WFJ0)
  formyl-CoA + oxalate = oxalyl-CoA + formate [RHEA:16545]

Pathway: oxalate degradation (metabolic intermediate degradation) in Acrocarpospora macrocephala.
